Pathway: Monobactam biosynthesis - Streptomyces griseoaurantiacus
KEGG pathway sgrs00261
Organism: Streptomyces griseoaurantiacus (Prokaryotes > Bacteria > Actinomycetota > Streptomyces)
The steps and any description are KEGG's general ones. This genome's genes are matched to them by orthology.
Only part of this genome's gene assignments is listed here.
Class: Metabolism > Biosynthesis of other secondary metabolites

[Reactions]
* Sulfate => Adenylyl sulfate. ATP + Sulfate <=> Diphosphate + Adenylyl sulfate (R00529, EC 2.7.7.4). Catalysed by sulfate adenylyltransferase subunit 2: cysD (V9K83_06540).
* (2S,4S)-4-Hydroxy-2,3,4,5-tetrahydrodipicolinate => 2,3,4,5-Tetrahydrodipicolinate. 2,3,4,5-Tetrahydrodipicolinate + NAD+ + H2O <=> (2S,4S)-4-Hydroxy-2,3,4,5-tetrahydrodipicolinate + NADH + H+ (R04198, EC 1.17.1.8). Catalysed by 4-hydroxy-tetrahydrodipicolinate reductase: dapB (V9K83_08140).
* (2S,4S)-4-Hydroxy-2,3,4,5-tetrahydrodipicolinate => 2,3,4,5-Tetrahydrodipicolinate. 2,3,4,5-Tetrahydrodipicolinate + NADP+ + H2O <=> (2S,4S)-4-Hydroxy-2,3,4,5-tetrahydrodipicolinate + NADPH + H+ (R04199, EC 1.17.1.8). Catalysed by 4-hydroxy-tetrahydrodipicolinate reductase: dapB.

[Other genes on the map]
* V9K83_21950: aspartate-semialdehyde dehydrogenase [K00133; EC 1.2.1.11]
